Salmonella infection - Sander lucioperca (pikeperch)
KEGG pathway sluc05132
Organism: Sander lucioperca (pikeperch) (Eukaryotes > Animals > Fishes > other Teleostei)
Projected from a reference pathway through KEGG orthologs, so not all of it need apply to this organism.
Class: Human Diseases > Infectious disease: bacterial

Salmonella infection usually presents as a self-limiting gastroenteritis or the more severe typhoid fever and bacteremia. The common disease-causing Salmonella species in human is a single species, Salmonella enterica, which has numerous serovars. Following intestinal colonization Salmonella inject effector proteins into the host cells using a type III secretion system (T3SS), T3SS1. Then a small group of effector proteins induce rearrangement of the actin cytoskeleton resulting in membrane ruffles and rapid internalization of the bacteria.The T3SS2 is responsible for translocating effector proteins that direct Salmonella-containing vacuole (SCV) maturation. The majority of the bacteria are known to survive and replicate in SCV.

[Interactions and regulation (reference wiring, genes placed by orthology)]
  rab5ab group (rab5ab, rab5aa, rab5b, rab5c, 116061315 [RAB5C]) binds pik3c3.
  rab7a/si:dkey-13a21.4/116041682 [RAB7A] binds 116048307 [RILP].
  116048307 [RILP] binds the complex of dync1h1 group (dync1h1, dync2h1, dync1i1a, dync1li1, dync1li2, dync2li1, dynll2a, dynll1, dynll2b, dynlrb1, dynlt1b, 116037274 [DYNC1I], 116048556 [DYNC1I], 116045685 [DYNLRB], 116044854 [DYNLT1_3], 116046585 [DYNLT1_3]) + dctn1b group (dctn1b, dctn2, dctn3, dctn4, dctn5, dctn6, actr1b, actr10, 116042282 [DCTN1], 116040483 [DCTN6]).
  The complex of dync1h1 group + dctn1b group binds the complex of tuba5 group (tuba5, 116043720 [TUBA], 116044549 [TUBA], 116044552 [TUBA], 116044835 [TUBA], 116044836 [TUBA], 116045453 [TUBA], 116047872 [TUBA], 116049979 [TUBA], 116050047 [TUBA], 116050528 [TUBA], 116050529 [TUBA], 116059515 [TUBA], 116059520 [TUBA], 116059532 [TUBA], 116059544 [TUBA], 116059567 [TUBA], 116059577 [TUBA], 116061725 [TUBA], 116065490 [TUBA]) + tubb5 group (tubb5, tubb2b, tubb1, tubb6, tubb4bl, 116034978 [TUBB], 116042806 [TUBB], 116046046 [TUBB], 116047072 [TUBB], 116049426 [TUBB], 116065757 [TUBB]).
  rab7a/si:dkey-13a21.4/116041682 [RAB7A] binds fyco1a/116046202 [FYCO1].
  fyco1a/116046202 [FYCO1] binds kif5aa group (kif5aa, kif5ab, klc1a, klc1b, klc3, klc2, 116044913 [KIF5], 116048619 [KIF5], 116048939 [KIF5], 116064169 [KIF5]).
  kif5aa group binds the complex of tuba5 group + tubb5 group.
  arl8bb/arl8ba/116062349 [ARL8] binds plekhm2.
  plekhm2 activates kif5aa group.
  The complex of exoc7 + exoc2 + exoc5 binds exoc4.
  plekhm2 inhibits rab9a/rab9b/116044657 [RAB9A].
  rab9a/rab9b/116044657 [RAB9A] indirectly activates m6pr.
  rab9a/rab9b/116044657 [RAB9A] binds 116037720 [GCC2].
  116037720 [GCC2] binds stx10.
  pfn2b/116046186 [PFN]/116060282 [PFN] indirectly activates actb1/actb2/116056614 [ACTB_G1].
  flna indirectly activates actb1/actb2/116056614 [ACTB_G1].
  The complex of anxa14/116038743 [ANXA2]/116056317 [ANXA2] + s100a10a/116049555 [S100A10] binds ahnak/116036736 [AHNAK]/si:ch211-69b7.6.
  ahnak/116036736 [AHNAK]/si:ch211-69b7.6 binds actb1/actb2/116056614 [ACTB_G1].
  ralaa activates the complex of exoc2 + exoc4 + exoc5.
  116050817 [ARHGEF26] activates rhogb/rhogd.
  rhogb/rhogd activates elmo1/elmo2.
  cdc42l group (cdc42l, cdc42, 116043633 [CDC42], 116046410 [CDC42]) indirectly activates nod1 and pak1/116064858 [PAK3].
  pak1/116064858 [PAK3] activates myo6b/myo6a and raf1a by phosphorylation.
  myo6b/myo6a indirectly activates pik3cb group (pik3cb, pik3cd, pik3cg, pik3c2g, pik3c2a, pik3c2b, 116038100 [PIK3CA_B_D], 116046126 [PIK3CA_B_D], zgc:158659, si:rp71-17i16.5).
  pik3cb group is linked to cyth4b group (cyth4b, cyth2, cyth1a, cyth3b, 116044233 [CYTH], 116061279 [CYTH], 116063940 [CYTH]) via Phosphatidylinositol-3,4,5-trisphosphate.
  pik3cb group is linked to snx18a group (snx18a, snx33, snx9b, 116048882 [SNX9_18_33]) via 1-Phosphatidyl-1D-myo-inositol 3,4-bisphosphate.
  snx18a group indirectly activates wasla/waslb/si:dkey-197j19.6 and dnm2b/dnm2a.
  cyth4b group activates arf6b/arf6a.
  arf6b/arf6a activates arf1/arf2a/arf2b.
  arf1/arf2a/arf2b activates the complex of wasf3b group (wasf3b, wasf3a, 116049146 [WASF3], zgc:109889) + abi1a/116065075 [ABI1] + brk1 + nckap1l/nckap1 + cyfip2/cyfip1.
  The complex of wasf3b group + abi1a/116065075 [ABI1] + brk1 + nckap1l/nckap1 + cyfip2/cyfip1 activates arpc5b group (arpc5b, arpc4, arpc3, arpc1a, arpc1b, arpc2, zgc:101810, 116059209 [ACTR2], 116061799 [ACTR2], 116035670 [ACTR3], 116044500 [ACTR3], 116057840 [ACTR3], 116043988 [ARPC5], 116035524 [ARPC4], zgc:86896).
  arpc5b group activates actb1/actb2/116056614 [ACTB_G1].
  raf1a activates map2k1/map2k2b/map2k2a by phosphorylation.
  map2k1/map2k2b/map2k2a activates mapk1/mapk3 by phosphorylation.
  mapk1/mapk3 activates fosaa group (fosaa, fosab, june, jun, 116066178 [FOS], 116045703 [JUN]).
  fosaa group induces expression of 116035910 [TNF]/116041411 [TNF], 116054171 [IL1B], il6 and cxcl19 group (cxcl19, 116040469 [IL8], 116040543 [IL8], 116040544 [IL8], 116053397 [IL8]).
  nod1 activates 116046139 [RIPK2].
  116046139 [RIPK2] indirectly activates the complex of nfkb1 + rela.
  The complex of nfkb1 + rela induces expression of 116035910 [TNF]/116041411 [TNF], 116054171 [IL1B], il6 and cxcl19 group.
  rhoab group (rhoab, rhoca, rhoaa, 116038421 [RHOA], 116041618 [RHOA]) activates rock2a/116066412 [ROCK2].
  rhoab group indirectly activates nod1.
  rock2a/116066412 [ROCK2] activates 116041206 [FHOD1]/si:ch211-63p21.2 and myl2a group (myl2a, myl2b, myl7, myl9b, myl12.1, myl12.2, mylpfb, mylpfa, 116041874 [MYL5]) by phosphorylation.
  116044236 [RAC1]/116059713 [RAC1] indirectly activates nod1 and pak1/116064858 [PAK3].
  116044236 [RAC1]/116059713 [RAC1] activates the complex of wasf3b group + abi1a/116065075 [ABI1] + brk1 + nckap1l/nckap1 + cyfip2/cyfip1.
  hsp90aa1.2 group (hsp90aa1.2, hsp90aa1.1, hsp90ab1, hsp90b1) activates 116046139 [RIPK2].
  cse1l activates kpna1/kpna3/kpna4.
  kpna1/kpna3/kpna4 activates the complex of nfkb1 + rela.
  pkn1a/pkn1b indirectly inhibits the complex of nfkb1 + rela.
  The complex of tlr18/116051764 [TLR2]/116052112 [TLR2] + 116042114 [TLR6] activates the complex of myd88 + 116043889 [TIRAP].
  The complex of myd88 + 116043889 [TIRAP] activates irak1/irak4.
  irak1/irak4 activates traf6.
  traf6 activates the complex of map3k7/116065811 [MAP3K7] + tab1/tab2/tab3.
  The complex of map3k7/116065811 [MAP3K7] + tab1/tab2/tab3 activates the complex of ikbkb + 116053123 [IKBKA]/116060936 [IKBKA] + ikbkg, map2k6/116059565 [MAP2K6] and map2k4a/map2k4b/map2k7 by phosphorylation.
  The complex of ikbkb + 116053123 [IKBKA]/116060936 [IKBKA] + ikbkg activates nfkbiab/116041969 [NFKBIA] and rps3 by phosphorylation.
  nfkbiab/116041969 [NFKBIA] dissociates from the complex of nfkb1 + rela.
  rps3 activates the complex of nfkb1 + rela.
  map2k4a/map2k4b/map2k7 activates mapk8b group (mapk8b, mapk8a, mapk10, mapk9) by phosphorylation.
  mapk8b group activates fosaa group by phosphorylation.
  map2k6/116059565 [MAP2K6] activates mapk1/mapk3 and mapk12a group (mapk12a, mapk14a, mapk13, mapk11, mapk14b, zgc:171775, 116054783 [P38]) by phosphorylation.
  mapk12a group activates fosaa group.
  The complex of myd88 + 116043889 [TIRAP] activates irak1/irak4.
  The complex of skp1 + fbxo22 activates nfkbiab/116041969 [NFKBIA] by ubiquitination.
  tlr5a/116066344 [TLR5] activates myd88.
  myd88 activates irak1/irak4.
  116038742 [HRAS] activates raf1a.
  ctnnb1/116066918 [CTNNB1] activates tcf7 group (tcf7, tcf7l1b, tcf7l2, lef1, 118493643 [TCF7], 116041786 [TCF7L1]).
  tcf7 group induces expression of myca/mych/116064649 [MYC].
  116035910 [TNF]/116041411 [TNF] activates tnfrsf1a/si:ch211-112c15.8.
  tnfrsf1a/si:ch211-112c15.8 activates the complex of tradd + traf2b/116050408 [TRAF2]/116062912 [TRAF2] + ripk1l + birc2/116056492 [BIRC2_3].
  The complex of tradd + traf2b/116050408 [TRAF2]/116062912 [TRAF2] + ripk1l + birc2/116056492 [BIRC2_3] activates the complex of map3k7/116065811 [MAP3K7] + tab1/tab2/tab3 and fadd.
  The complex of tradd + traf2b/116050408 [TRAF2]/116062912 [TRAF2] + ripk1l + birc2/116056492 [BIRC2_3] activates ripk3 group (ripk3, 116034155 [RIPK3], 116040211 [RIPK3], 116045695 [RIPK3], 116049156 [RIPK3], 116049187 [RIPK3], 116049189 [RIPK3], 116049191 [RIPK3], 116049192 [RIPK3], 116052977 [RIPK3], 116052983 [RIPK3], 116054943 [RIPK3], 116061666 [RIPK3], 116061815 [RIPK3]) by phosphorylation.
  fadd activates casp10/casp8/116055058 [CASP8].
  casp10/casp8/116055058 [CASP8] activates casp3a group (casp3a, 116036562 [CASP3], 116036563 [CASP3], 116036564 [CASP3]) and casp7/116041859 [CASP7]/116041861 [CASP7].
  ripk3 group activates 116036332 [MLKL] by phosphorylation.
  gapdh/116046405 [GAPDH] activates the complex of tradd + traf2b/116050408 [TRAF2]/116062912 [TRAF2] + ripk1l + birc2/116056492 [BIRC2_3].
  rhoh/116066465 [RHOB] indirectly activates akt1 group (akt1, akt2, akt3b, akt3a, 116063150 [AKT]).
  akt1 group indirectly inhibits casp3a group.
  traf6 indirectly inhibits bcl2b/116057842 [BCL2].
  traf6 indirectly activates 116059287 [BAX]/116062819 [BAX]/zgc:153993.
  116059287 [BAX]/116062819 [BAX]/zgc:153993 indirectly activates 116048122 [CYC]/116061675 [CYC].
  tnfsf10/116057709 [TNFSF10] activates hdr/tnfrsfa.
  hdr/tnfrsfa activates fadd.
  akt1 group indirectly inhibits the complex of pycard + 116047679 [CASP1].
  The complex of pycard + 116047679 [CASP1] indirectly activates 116047679 [CASP1].
  116047679 [CASP1] activates 116054171 [IL1B].
  116044236 [RAC1]/116059713 [RAC1] indirectly activates 116047679 [CASP1].
  116047679 [CASP1] indirectly activates 116047679 [CASP1].

[Genes]
  myl9b (116034107): myosin regulatory light polypeptide 9b [K12755]
  116034155: receptor-interacting serine/threonine-protein kinase 3-like [K08847; EC 2.7.11.1]
  lef1 (116034295): lymphoid enhancer-binding factor 1 isoform X1 [K04492]
  casp3a (116034351): caspase-3a [K02187; EC 3.4.22.56]
  myl2a (116034528): myosin regulatory light chain 2, ventricular/cardiac muscle isoform [K10351]
  traf2b (116034969): TNF receptor-associated factor 2 [K03173; EC 2.3.2.27]
  116034978: tubulin beta-1 chain-like [K07375]
  arpc3 (116035011): actin-related protein 2/3 complex subunit 3 [K05756]
  ctnnb1 (116035276): catenin beta-1 isoform X1 [K02105]
  rab7a (116035362): ras-related protein Rab-7a [K07897; EC 3.6.5.2]
  116035524: actin related protein 2/3 complex, subunit 4 [K05755]
  exoc5 (116035556): exocyst complex component 5 [K19984]
  fosaa (116035578): proto-oncogene c-Fos isoform X1 [K04379]
  arf6b (116035601): ADP-ribosylation factor 6b [K07941]
  116035670: actin-related protein 3-like [K18584]
  myo6b (116035672): myosin VIb isoform X1 [K10358]
  akt1 (116035790): RAC-alpha serine/threonine-protein kinase [K04456; EC 2.7.11.1]
  116035910: tumor necrosis factor superfamily, member 2 [K03156]
  si:dkey-13a21.4 (116035995): ras-related protein rab7 [K07897; EC 3.6.5.2]
  rab5ab (116036000): ras-related protein Rab-5A [K07887]
  rela (116036053): transcription factor p65 isoform X1 [K04735]
  arl8bb (116036261): ADP-ribosylation factor-like 8Bb [K07955]
  wasla (116036271): WASP like actin nucleation promoting factor a isoform X2 [K23612]
  116036332: mixed lineage kinase domain-like protein isoform X1 [K08849; EC 2.7.11.1]
  rhogb (116036419): rho-related GTP-binding protein RhoG [K07863]
  116036562: caspase 3 [K02187; EC 3.4.22.56]
  116036563: caspase 3 [K02187; EC 3.4.22.56]
  116036564: caspase 3 [K02187; EC 3.4.22.56]
  klc1a (116036711): kinesin light chain 1 isoform X1 [K10407]
  116036736: neuroblast differentiation-associated protein AHNAK [K23934]
  116037274: dynein, cytoplasmic 1, intermediate chain 2a-like isoform X1 [K10415]
  map2k2b (116037337): dual specificity mitogen-activated protein kinase kinase 2b [K04369; EC 2.7.12.2]
  116037720: GRIP and coiled-coil domain-containing protein 2 [K20282]
  wasf3b (116037846): wiskott-Aldrich syndrome protein family member 3b [K06083]
  myd88 (116037895): myeloid differentiation primary response protein MyD88 [K04729]
  kpna1 (116037927): importin subunit alpha-5 [K23940]
  116038100: phosphatidylinositol-4,5-bisphosphate 3-kinase catalytic subunit alpha/beta/delta [K00922; EC 2.7.1.153]
  exoc2 (116038159): exocyst complex component 2 [K17637]
  pik3c2g (116038419): phosphatidylinositol 4-phosphate 3-kinase C2 domain-containing subunit gamma isoform X1 [K00923; EC 2.7.1.154]
  116038421: rho-related GTP-binding protein RhoA-D [K04513]
  map2k1 (116038429): dual specificity mitogen-activated protein kinase kinase 1 [K04368; EC 2.7.12.2]
  irak4 (116038435): interleukin-1 receptor-associated kinase 4 isoform X1 [K04733; EC 2.7.11.1]
  hsp90b1 (116038475): endoplasmin [K09487]
  mapk12a (116038647): mitogen-activated protein kinase 12 [K04441; EC 2.7.11.24]
  116038742: GTPase HRas [K02833]
  116038743: annexin A2-like [K17092]
  pik3cb (116038947): phosphatidylinositol 4,5-bisphosphate 3-kinase catalytic subunit beta isoform [K00922; EC 2.7.1.153]
  klc1b (116039338): kinesin light chain 1b isoform X1 [K10407]
  tnfsf10 (116040032): tumor necrosis factor ligand superfamily member 10 [K04721]
  116040211: receptor-interacting serine/threonine-protein kinase 4-like isoform X2 [K08847; EC 2.7.11.1]
  map3k7 (116040316): mitogen-activated protein kinase kinase kinase 7 isoform X1 [K04427; EC 2.7.11.25]
  tab2 (116040322): TGF-beta-activated kinase 1 and MAP3K7-binding protein 2 isoform X1 [K04404]
  116040469: interleukin 8 [K10030]
  rhoh (116040472): rho-related GTP-binding protein RhoH [K07873]
  116040483: dynactin subunit 6-like [K10428]
  116040543: interleukin 8 [K10030]
  116040544: interleukin 8 [K10030]
  plekhm2 (116040651): pleckstrin homology domain-containing family M member 2 isoform X1 [K15348]
  ikbkg (116040658): NF-kappa-B essential modulator isoform X1 [K07210]
  si:ch211-112c15.8 (116040732): tumor necrosis factor receptor superfamily member 1A [K03158]
  mapk14a (116040750): mitogen-activated protein kinase 14A isoform X1 [K04441; EC 2.7.11.24]
  zgc:171775 (116040793): STKc_p38 domain-containing protein isoform X1 [K04441; EC 2.7.11.24]
  rhoab (116040854): rho-related GTP-binding protein RhoA-B [K04513]
  pik3cd (116040928): phosphatidylinositol 4,5-bisphosphate 3-kinase catalytic subunit delta isoform isoform X1 [K00922; EC 2.7.1.153]
  mapk13 (116040932): mitogen-activated protein kinase 13 [K04441; EC 2.7.11.24]
  si:rp71-17i16.5 (116040995): phosphatidylinositol 4,5-bisphosphate 3-kinase catalytic subunit gamma isoform [K21289; EC 2.7.1.153]
  kif5aa (116041080): kinesin family member 5Aa isoform X1 [K10396; EC 5.6.1.3]
  116041206: FH1/FH2 domain-containing protein 1 [K23938]
  june (116041404): junE proto-oncogene, AP-1 transcription factor subunit [K04448]
  116041411: tumor necrosis factor superfamily, member 2 [K03156]
  arpc4 (116041524): actin-related protein 2/3 complex subunit 4 [K05755]
  116041618: rho-related GTP-binding protein RhoA-B [K04513]
  si:dkey-197j19.6 (116041680): neural Wiskott-Aldrich syndrome protein [K23612]
  116041682: ras-related protein rab7-like [K07897; EC 3.6.5.2]
  cse1l (116041693): exportin-2 [K18423]
  116041786: transcription factor 7-like 1-B [K04490]
  actr1b (116041843): actin related protein 1, centractin [K16575]
  116041859: caspase 7 [K04397; EC 3.4.22.60]
  116041861: caspase 7 [K04397; EC 3.4.22.60]
  116041874: myosin regulatory light chain 5 [K12753]
  116041969: NF-kappa-B inhibitor alpha-like [K04734]
  116042114: toll-like receptor 6 [K10169]
  116042282: dynactin subunit 1-like isoform X1 [K04648]
  stx10 (116042555): syntaxin 10 [K23937]
  cyth4b (116042632): cytohesin 4b isoform X1 [K18441]
  map2k7 (116042635): dual specificity mitogen-activated protein kinase kinase 7 isoform X3 [K04431; EC 2.7.12.2]
  actb1 (116042675): actin, cytoplasmic 1 [K05692]
  pkn1a (116042686): serine/threonine-protein kinase N1 isoform X1 [K06071; EC 2.7.11.13]
  tab1 (116042689): TGF-beta-activated kinase 1 and MAP3K7-binding protein 1 isoform X1 [K04403]
  dnm2b (116042795): dynamin-2 isoform X1 [K23484; EC 3.6.5.5]
  116042806: tubulin beta-4B chain-like [K07375]
  arpc1a (116042845): actin-related protein 2/3 complex subunit 1A [K05757]
  arpc1b (116042922): actin-related protein 2/3 complex subunit 1B [K05757]
  txnb (116043294): thioredoxin [K03671]
  pik3c3 (116043323): phosphatidylinositol 3-kinase catalytic subunit type 3 isoform X1 [K00914; EC 2.7.1.137]
  traf6 (116043440): TNF receptor-associated factor 6 isoform X1 [K03175; EC 2.3.2.27]
  tuba5 (116043598): tubulin alpha 5 [K07374]
  116043633: cell division control protein 42 homolog isoform X1 [K04393]
  116043720: tubulin alpha chain [K07374]
  116043889: toll-interleukin 1 receptor (TIR) domain-containing adaptor protein [K05403]
  116043988: actin related protein 2/3 complex, subunit 5 [K05754]
  116044233: cytohesin [K18441]
  116044236: ras-related C3 botulinum toxin substrate 1 [K04392]
  arpc2 (116044451): actin-related protein 2/3 complex subunit 2 [K05758]
  116044500: actin-related protein 3 [K18584]
  116044549: tubulin alpha-1C chain-like [K07374]
  116044552: tubulin alpha chain [K07374]
  116044657: Ras-related protein Rab-9A [K07899]
  116044835: tubulin alpha-1A chain-like [K07374]
  116044836: tubulin alpha-1A chain-like [K07374]
  116044854: dynein light chain Tctex-type 1/3 [K10420]
  116044913: kinesin-1 heavy chain [K10396; EC 5.6.1.3]
  zgc:86896 (116045089): actin-related protein 2/3 complex subunit 1A-A [K05757]
  fadd (116045235): protein FADD [K02373]
  myl12.1 (116045254): myosin, light chain 12, genome duplicate 1 [K12757]
  vps41 (116045313): vacuolar protein sorting-associated protein 41 homolog [K20184]
  myca (116045331): transcriptional regulator Myc-A isoform X1 [K04377]
  myo6a (116045405): myosin VIa isoform X1 [K10358]
  irak1 (116045451): interleukin-1 receptor-associated kinase 1 isoform X1 [K04730; EC 2.7.11.1]
  116045453: tubulin alpha chain-like [K07374]
  116045685: dynein light chain roadblock-type [K10419]
  116045695: receptor-interacting serine/threonine-protein kinase 3-like [K08847; EC 2.7.11.1]
  116045703: transcription factor AP-1 [K04448]
  kpna3 (116045897): importin subunit alpha-4 [K23583]
  myl12.2 (116045953): myosin, light chain 12, genome duplicate 2 [K12757]
  arf1 (116045979): ADP-ribosylation factor 1 [K07937]
  ripk1l (116046027): receptor-interacting serine/threonine-protein kinase 1 isoform X1 [K02861; EC 2.7.11.1]
  116046046: tubulin beta-2A chain isoform X1 [K07375]
  bcl2b (116046065): apoptosis regulator Bcl-2 [K02161]
  116046126: phosphatidylinositol-4,5-bisphosphate 3-kinase catalytic subunit alpha/beta/delta [K00922; EC 2.7.1.153]
  116046139: receptor-interacting serine/threonine-protein kinase 2 isoform X1 [K08846; EC 2.7.11.1]
  116046186: profilin-2-like isoform X1 [K05759]
  116046202: FYVE and coiled-coil domain-containing protein 1 [K21954]
  116046405: glyceraldehyde-3-phosphate dehydrogenase [K00134; EC 1.2.1.12]
  116046410: cell division control protein 42 homolog [K04393]
  akt2 (116046534): RAC-beta serine/threonine-protein kinase [K04456; EC 2.7.11.1]
  116046585: dynein light chain Tctex-type 1/3 [K10420]
  pkn1b (116046733): serine/threonine-protein kinase N1b isoform X3 [K06071; EC 2.7.11.13]
  txn2 (116046752): thioredoxin, mitochondrial [K03671]
  pik3c2a (116046816): phosphatidylinositol 4-phosphate 3-kinase C2 domain-containing subunit alpha isoform X1 [K00923; EC 2.7.1.154]
  tlr5a (116047007): toll-like receptor 5 isoform X1 [K10168]
  116047072: tubulin beta chain isoform X2 [K07375]
  anxa14 (116047234): annexin A2 isoform X2 [K17092]
  s100a10a (116047321): protein S100-A10a [K17274]
  rab9a (116047417): ras-related protein Rab-9A [K07899]
  rab5b (116047637): ras-related protein Rab-5B [K07888]
  hdr (116047668): hematopoietic death receptor isoform X5 [K04722]
  116047679: caspase 1 [K01370; EC 3.4.22.36]
  mych (116047779): myelocytomatosis oncogene homolog isoform X1 [K04377]
  116047872: tubulin alpha-1B chain-like [K07374]
  casp10 (116048004): caspase-8 isoform X1 [K04398; EC 3.4.22.61]
  116048122: cytochrome c [K08738]
  dync2h1 (116048249): cytoplasmic dynein 2 heavy chain 1 isoform X1 [K10414]
  116048307: Rab-interacting lysosomal protein [K13883]
  dynll2a (116048486): dynein, light chain, LC8-type 2a [K10418]
  116048556: dynein, cytoplasmic 1, intermediate chain 2a isoform X1 [K10415]
  abi1a (116048576): abl interactor 1a isoform X1 [K23649]
  ralaa (116048589): v-ral simian leukemia viral oncogene homolog Aa (ras related) [K07834]
  116048619: kinesin heavy chain isoform X1 [K10396; EC 5.6.1.3]
  mapk8b (116048711): mitogen-activated protein kinase 8 isoform X1 [K04440; EC 2.7.11.24]
  116048882: sorting nexin-9/18/33 [K17923]
  116048939: kinesin-1 heavy chain isoform X1 [K10396; EC 5.6.1.3]
  dctn6 (116049005): dynactin subunit 6 [K10428]
  tlr18 (116049085): toll-like receptor 18 [K10159]
  dctn3 (116049102): dynactin subunit 3 [K10425]
  116049146: WAS protein family, member 3 [K06083]
  116049156: receptor-interacting serine/threonine-protein kinase 3-like [K08847; EC 2.7.11.1]
  116049187: receptor-interacting serine/threonine-protein kinase 4-like [K08847; EC 2.7.11.1]
  116049189: receptor-interacting serine/threonine-protein kinase 3-like [K08847; EC 2.7.11.1]
  116049191: receptor-interacting serine/threonine-protein kinase 4-like isoform X2 [K08847; EC 2.7.11.1]
  116049192: receptor-interacting serine/threonine-protein kinase 3-like isoform X1 [K08847; EC 2.7.11.1]
  116049426: tubulin beta-1 chain-like [K07375]
  116049555: protein S100-A1-like [K17274]
  cyth2 (116049608): cytohesin-2 [K18441]
  m6pr (116049666): cation-dependent mannose-6-phosphate receptor [K10089]
  gapdh (116049698): glyceraldehyde-3-phosphate dehydrogenase [K00134; EC 1.2.1.12]
  tnfrsf1a (116049703): tumor necrosis factor receptor superfamily member 1A isoform X3 [K03158]
  cdc42l (116049717): cell division cycle 42, like [K04393]
  tubb5 (116049744): tubulin beta-5 chain [K07375]
  si:ch211-69b7.6 (116049916): neuroblast differentiation-associated protein AHNAK isoform X1 [K23934]
  116049979: tubulin alpha chain [K07374]
  116050047: tubulin alpha chain-like [K07374]
  116050408: TNF receptor-associated factor 2 [K03173; EC 2.3.2.27]
  116050528: tubulin alpha chain-like [K07374]
  116050529: tubulin alpha-1C chain-like [K07374]
  tubb2b (116050643): tubulin beta-2b chain [K07375]
  116050817: Rho guanine nucleotide exchange factor 26 [K13744]
  kpna4 (116050840): importin subunit alpha-3 [K23583]
  brk1 (116051244): probable protein BRICK1 [K05752]
  arl8ba (116051253): ADP-ribosylation factor-like protein 8B-A [K07955]
  kif5ab (116051364): kinesin heavy chain isoform X1 [K10396; EC 5.6.1.3]
  dctn2 (116051368): dynactin subunit 2 isoform X1 [K10424]
  nckap1l (116051376): nck-associated protein 1-like [K05750]
  rhoca (116051439): ras homolog family member Ca isoform X1 [K04513]
  tubb1 (116051559): tubulin beta-1 chain [K07375]
  myl2b (116051677): myosin, light chain 2b, regulatory, cardiac, slow isoform X1 [K10351]
  116051764: LOW QUALITY PROTEIN: toll-like receptor 2 [K10159]
  cyfip2 (116052052): cytoplasmic FMR1-interacting protein 2 isoform X1 [K05749]
  116052112: toll-like receptor 2 type-2 [K10159]
  akt3b (116052182): RAC-gamma serine/threonine-protein kinase [K04456; EC 2.7.11.1]
  ahnak (116052391): neuroblast differentiation-associated protein AHNAK [K23934]
  dynlrb1 (116052794): dynein light chain roadblock-type 1 [K10419]
  116052977: receptor-interacting serine/threonine-protein kinase 4-like [K08847; EC 2.7.11.1]
  116052983: receptor-interacting serine/threonine-protein kinase 3-like [K08847; EC 2.7.11.1]
  116053123: inhibitor of nuclear factor kappa-B kinase subunit alpha-like isoform X1 [K04467; EC 2.7.11.10]
  zgc:109889 (116053180): wiskott-Aldrich syndrome protein family member 3 isoform X1 [K06083]
  klc3 (116053208): kinesin light chain 3 [K10407]
  ripk3 (116053250): receptor-interacting serine/threonine-protein kinase 3 isoform X1 [K08847; EC 2.7.11.1]
  pak1 (116053291): serine/threonine-protein kinase PAK 1 isoform X1 [K04409; EC 2.7.11.1]
  rps3 (116053314): 40S ribosomal protein S3 [K02985]
  si:ch211-63p21.2 (116053328): FH1/FH2 domain-containing protein 1 [K23938]
  klc2 (116053372): kinesin light chain 2 [K10407]
  zgc:101810 (116053379): actin-related protein 2 [K17260]
  116053397: interleukin 8 [K10030]
  cxcl19 (116053408): C-X-C motif chemokine 19 [K10030]
  mapk8a (116053441): mitogen-activated protein kinase 8 isoform X6 [K04440; EC 2.7.11.24]
  tcf7l1b (116053887): transcription factor 7-like 1-B isoform X1 [K04490]
  ikbkb (116054000): inhibitor of nuclear factor kappa-B kinase subunit beta [K07209; EC 2.7.11.10]
  mapk1 (116054032): mitogen-activated protein kinase 1 [K04371; EC 2.7.11.24]
  116054171: interleukin 1 beta [K04519]
  vps33a (116054211): vacuolar protein sorting-associated protein 33A [K20182]
  snx18a (116054251): sorting nexin-18a [K17923]
  myl7 (116054285): myosin regulatory light chain 2, atrial isoform [K12754]
  dynll1 (116054456): dynein light chain 1, cytoplasmic [K10418]
  podxl (116054510): podocalyxin [K06817]
  pik3cg (116054767): phosphatidylinositol 4,5-bisphosphate 3-kinase catalytic subunit gamma isoform [K21289; EC 2.7.1.153]
  mapk11 (116054782): mitogen-activated protein kinase 11 isoform X1 [K04441; EC 2.7.11.24]
  116054783: mitogen-activated protein kinase 12-like isoform X1 [K04441; EC 2.7.11.24]
  116054943: receptor-interacting serine/threonine-protein kinase 3-like [K08847; EC 2.7.11.1]
  116055058: caspase 8 [K04398; EC 3.4.22.61]
  casp8 (116055079): caspase-8 [K04398; EC 3.4.22.61]
  pfn2b (116055190): profilin-2 isoform X1 [K05759]
  tab3 (116055193): TGF-beta-activated kinase 1 and MAP3K7-binding protein 3 isoform X1 [K12793]
  cdc42 (116055515): cell division control protein 42 homolog isoform X1 [K04393]
  vps16 (116055603): vacuolar protein sorting-associated protein 16 homolog isoform X1 [K20180]
  tcf7 (116055911): transcription factor 7 isoform X1 [K02620]
  skp1 (116055913): S-phase kinase-associated protein 1 [K03094]
  ptprc (116056292): receptor-type tyrosine-protein phosphatase C isoform X1 [K06478; EC 3.1.3.48]
  116056317: annexin A2-B-like [K17092]
  116056492: baculoviral IAP repeat-containing protein 2/3 [K16060]
  tubb6 (116056504): tubulin beta-5 chain isoform X1 [K07375]
  akt3a (116056540): RAC-gamma serine/threonine-protein kinase [K04456; EC 2.7.11.1]
  116056614: actin, non-muscle 6.2 [K05692]
  dync2li1 (116056692): cytoplasmic dynein 2 light intermediate chain 1 isoform X1 [K10417]
  cyfip1 (116057008): cytoplasmic FMR1-interacting protein 1 homolog [K05749]
  vps39 (116057349): vam6/Vps39-like protein isoform X1 [K20183]
  dctn1b (116057578): dynactin subunit 1 isoform X1 [K04648]
  dync1h1 (116057643): cytoplasmic dynein 1 heavy chain 1 isoform X1 [K10413]
  116057709: tumor necrosis factor ligand superfamily member 10-like [K04721]
  116057840: actin-related protein 3B-like isoform X1 [K18584]
  116057842: apoptosis regulator Bcl-2 [K02161]
  actr10 (116057925): actin-related protein 10 [K16576]
  arf6a (116057942): ADP-ribosylation factor 6a [K07941]
  flna (116058036): filamin-A isoform X1 [K04437]
  nfkb1 (116058049): nuclear factor NF-kappa-B p105 subunit [K02580]
  vps11 (116058221): vacuolar protein sorting-associated protein 11 homolog [K20179]
  rhoaa (116058705): rho-related GTP-binding protein RhoA-A [K04513]
  jun (116058852): transcription factor AP-1 [K04448]
  116059209: actin-related protein 2-B [K17260]
  116059287: apoptosis regulator BAX [K02159]
  cyth1a (116059313): cytohesin-1a isoform X1 [K18441]
  dnm2a (116059432): dynamin-3 isoform X1 [K23484; EC 3.6.5.5]
  tubb4bl (116059446): tubulin beta-4B chain [K07375]
  arf2a (116059491): ADP-ribosylation factor 2a [K07937]
  116059515: tubulin alpha-1B chain-like isoform X1 [K07374]
  116059520: tubulin alpha-1B chain-like isoform X1 [K07374]
  116059532: tubulin alpha chain-like isoform X1 [K07374]
  cyth3b (116059537): cytohesin-3 isoform X1 [K18441]
  116059544: tubulin alpha chain-like isoform X1 [K07374]
  116059565: dual specificity mitogen-activated protein kinase kinase 6-like [K04433; EC 2.7.12.2]
  116059567: tubulin alpha-1B chain-like [K07374]
  116059577: tubulin alpha-1B chain [K07374]
  116059713: ras-related C3 botulinum toxin substrate 1-like [K04392]
  rab5c (116059728): ras-related protein Rab-5C [K07889]
  exoc4 (116060015): exocyst complex component 4 isoform X1 [K06111]
  waslb (116060063): WASP like actin nucleation promoting factor b isoform X1 [K23612]
  pycard (116060125): apoptosis-associated speck-like protein containing a CARD [K12799]
  116060282: profilin-2-like [K05759]
  arpc5b (116060354): actin-related protein 2/3 complex subunit 5b [K05754]
  fbxo22 (116060615): F-box only protein 22 [K10302]
  tradd (116060649): tumor necrosis factor receptor type 1-associated DEATH domain protein [K03171]
  116060936: inhibitor of nuclear factor kappa-B kinase subunit alpha-like [K04467; EC 2.7.11.10]
  exoc7 (116060978): exocyst complex component 7 isoform X1 [K07195]
  tcf7l2 (116061043): transcription factor 7-like 2 isoform X2 [K04491]
  arf2b (116061143): ADP-ribosylation factor 2b [K07937]
  map2k6 (116061169): dual specificity mitogen-activated protein kinase kinase 6 [K04433; EC 2.7.12.2]
  casp7 (116061247): caspase-7 isoform X1 [K04397; EC 3.4.22.60]
  116061279: cytohesin [K18441]
  116061315: ras-related protein Rab-5C-like [K07889]
  mylpfb (116061413): myosin light chain, phosphorylatable, fast skeletal muscle b [K12758]
  plekhm1 (116061496): pleckstrin homology domain-containing family M member 1 isoform X1 [K23282]
  nckap1 (116061611): nck-associated protein 1 isoform X3 [K05750]
  116061666: receptor-interacting serine/threonine-protein kinase 4-like [K08847; EC 2.7.11.1]
  116061675: cytochrome c [K08738]
  116061725: tubulin alpha-1B chain-like [K07374]
  116061799: actin-related protein 2-A [K17260]
  116061815: receptor-interacting serine/threonine-protein kinase 3-like [K08847; EC 2.7.11.1]
  pik3c2b (116061840): phosphatidylinositol 4-phosphate 3-kinase C2 domain-containing subunit beta isoform X1 [K00923; EC 2.7.1.154]
  raf1a (116062082): raf-1 proto-oncogene, serine/threonine kinase a isoform X1 [K04366; EC 2.7.11.1]
  snx33 (116062102): sorting nexin-33 [K17923]
  116062349: ADP-ribosylation factor-like protein 8 [K07955]
  116062819: apoptosis regulator BAX-like [K02159]
  116062912: TNF receptor-associated factor 2 [K03173; EC 2.3.2.27]
  tnfrsfa (116063023): tumor necrosis factor receptor superfamily, member a [K04722]
  mapk10 (116063029): mitogen-activated protein kinase 10 isoform X10 [K04440; EC 2.7.11.24]
  116063150: RAC-beta serine/threonine-protein kinase-like [K04456; EC 2.7.11.1]
  fyco1a (116063305): FYVE and coiled-coil domain-containing protein 1 [K21954]
  map2k2a (116063461): dual specificity mitogen-activated protein kinase kinase 2a [K04369; EC 2.7.12.2]
  mylpfa (116063865): myosin light chain, phosphorylatable, fast skeletal muscle a [K12758]
  116063940: cytohesin [K18441]
  map2k4a (116063959): dual specificity mitogen-activated protein kinase kinase 4a isoform X1 [K04430; EC 2.7.12.2]
  116064169: kinesin heavy chain-like [K10396; EC 5.6.1.3]
  mapk9 (116064329): mitogen-activated protein kinase 9 [K04440; EC 2.7.11.24]
  rhogd (116064365): ras homolog gene family, member Gd [K07863]
  dctn4 (116064381): dynactin subunit 4 isoform X1 [K10426]
  rab9b (116064455): ras-related protein Rab-9B [K07900]
  116064649: transcriptional regulator Myc-1-like isoform X1 [K04377]
  dynll2b (116064778): dynein, light chain, LC8-type 2b [K10418]
  birc2 (116064779): baculoviral IAP repeat-containing protein 2 [K16060]
  116064858: serine/threonine-protein kinase PAK 3 isoform X1 [K05733; EC 2.7.11.1]
  wasf3a (116064999): wiskott-Aldrich syndrome protein family member 3 [K06083]
  116065075: abl interactor 1 [K23649]
  mapk3 (116065226): mitogen-activated protein kinase 3 [K04371; EC 2.7.11.24]
  actb2 (116065273): actin, cytoplasmic 2 [K05692]
  dctn5 (116065383): dynactin subunit 5 [K10427]
  116065490: tubulin alpha chain-like isoform X1 [K07374]
  rock2a (116065683): rho-associated protein kinase 2 isoform X1 [K17388; EC 2.7.11.39]
  nfkbiab (116065706): nuclear factor of kappa light polypeptide gene enhancer in B-cells inhibitor, alpha b isoform X1 [K04734]
  116065757: tubulin beta-4B chain [K07375]
  116065811: mitogen-activated protein kinase kinase kinase 7-like [K04427; EC 2.7.11.25]
  snx9b (116066021): sorting nexin-9b isoform X1 [K17923]
  hsp90aa1.2 (116066028): heat shock protein 90, alpha (cytosolic), class A member 1, tandem duplicate 2 [K04079]
  hsp90aa1.1 (116066029): heat shock protein HSP 90-alpha 1 [K04079]
  acbd3 (116066146): Golgi resident protein GCP60 isoform X1 [K23935]
  vps18 (116066167): vacuolar protein sorting-associated protein 18 homolog [K20181]
  116066178: proto-oncogene c-Fos-like [K04379]
  dynlt1b (116066239): dynein light chain Tctex-type 1 [K10420]
  fosab (116066292): v-fos FBJ murine osteosarcoma viral oncogene homolog Ab [K04379]
  116066344: toll-like receptor 5 [K10168]
  116066412: rho-associated protein kinase 2-like isoform X1 [K17388; EC 2.7.11.39]
  hsp90ab1 (116066426): heat shock protein HSP 90-beta isoform X1 [K04079]
  116066465: Ras homolog gene family, member B [K07856]
  nod1 (116066623): nucleotide-binding oligomerization domain-containing protein 1 isoform X1 [K08727]
  elmo2 (116066820): engulfment and cell motility protein 2 isoform X1 [K18985]
  rab5aa (116066840): ras-related protein Rab-5A [K07887]
  il6 (116066855): interleukin-6 [K05405]
  dync1i1a (116066904): cytoplasmic dynein 1 intermediate chain 1 isoform X12 [K10415]
  116066918: catenin beta 1 [K02105]
  dync1li1 (116066973): cytoplasmic dynein 1 light intermediate chain 1 [K10416]
  elmo1 (116067014): engulfment and cell motility protein 1 isoform X1 [K12366]
  zgc:158659 (116067149): phosphatidylinositol 4,5-bisphosphate 3-kinase catalytic subunit alpha isoform isoform X2 [K00922; EC 2.7.1.153]
  zgc:153993 (116067388): apoptosis regulator BAX [K02159]
  mapk14b (116067450): mitogen-activated protein kinase 14B isoform X1 [K04441; EC 2.7.11.24]
  map2k4b (116067529): dual specificity mitogen-activated protein kinase kinase 4b isoform X1 [K04430; EC 2.7.12.2]
  dync1li2 (116067678): cytoplasmic dynein 1 light intermediate chain 2 isoform X1 [K10416]
  118493643: transcription factor 7-like [K02620]

[Compounds on the reference map, across all species]
Lipopolysaccharide; 1-Phosphatidyl-D-myo-inositol; 1-Phosphatidyl-1D-myo-inositol 3-phosphate; Phosphatidylinositol-3,4,5-trisphosphate; 1-Phosphatidyl-1D-myo-inositol 3,4-bisphosphate

[Diseases]
  Typhoid fever (H00111)

[Related pathways]
  MAPK signaling pathway; Apoptosis; Necroptosis; NOD-like receptor signaling pathway
